Organism: Lactuca sativa
Source: MapMan bin assignment (PLAZA 5.0)

Genes assigned to this bin (2):
- Lsat_1_v5_gn_5_45900
- Lsat_1_v5_gn_3_24441

MapMan bin: Photosynthesis > photorespiration > glycine decarboxylase complex > glycine dehydrogenase component P-protein
Identifier: 1.3.4.1
Parent bin: Photosynthesis > photorespiration > glycine decarboxylase complex
